1229621.4 (emmamglass/ProbioticsAndWomensHealth): Lysine degradation
Organism: Anaerostipes rhamnosivorans
4 reactions and 6 genes.
The model file names no subsystems; reactions are grouped by the subsystem or pathway that their identifiers have in BiGG, VMH, KEGG or MetaCyc, so a group may be only a fragment of its pathway.
Gene identifiers with a prefix, such as arf:AR1Y2_0565, appear to be sequence matches in KEGG and can belong to other species.

1. Butanoyl-CoA:acetoacetate CoA-transferase (rxn00994_c), EC 2.8.3.9
   Butyryl-CoA + Acetoacetate ⇌ Butyrate + Acetoacetyl-CoA  (cytosol)
   Genes: arf:AR1Y2_0565 or arf:AR1Y2_0564

2. Crotonyl-Coa Reductase (Nad+) (rxn23000_c), EC 1.3.1.44, 1.3.8.1
   NAD + Butyryl-CoA ⇌ NADH + H+ + Crotonyl-CoA  (cytosol)
   Genes: arf:AR1Y2_2121

3. glutarate-semialdehyde:NAD+ oxidoreductase (rxn01729_c), EC 1.2.1.20
   5-Oxopentanoate + H2O + NAD ⇌ Glutarate + NADH + 2 H+  (cytosol)
   Genes: arf:AR1Y2_1752

4. L-3-Aminobutyryl-CoA ammonia-lyase (rxn02170_c), EC 4.3.1.14
   L-3-Aminobutyryl-CoA → NH3 + Crotonyl-CoA  (cytosol)
   Genes: arf:AR1Y2_3399 or arf:AR1Y2_3400